1-deoxy-D-xylulose 5-phosphate biosynthesis in Rhodohalobacter barkolensis

Class: Metabolic intermediate biosynthesis. Proteins placed by automatic annotation (unreviewed entries).

Sub-pathway: 1-deoxy-D-xylulose 5-phosphate from D-glyceraldehyde 3-phosphate and pyruvate
Step 1 of 1: 1-deoxy-D-xylulose-5-phosphate synthase (EC 2.2.1.7). Genes: dxs (CWD77_14995, A0A2N0VET2)
  D-glyceraldehyde 3-phosphate + pyruvate + H(+) = 1-deoxy-D-xylulose 5-phosphate + CO2 [RHEA:12605]
